# Nucleotide excision repair - Bifidobacterium indicum
KEGG pathway bii03420
Organism: Bifidobacterium indicum (Prokaryotes > Bacteria > Actinomycetota > Bifidobacterium)
Projected from a reference pathway through KEGG orthologs, so not all of it need apply to this organism.
Class: Genetic Information Processing > Replication and repair

[Genes]
  BINDI_0763: transcription-repair coupling factor [K03723; EC 5.6.2.4]
  BINDI_0644: excinuclease ABC subunit A [K03701]
  BINDI_0701: excinuclease ABC, subunit A [K03701]
  BINDI_0733: excinuclease ABC subunit B [K03702]
  BINDI_0643: excinuclease ABC subunit C [K03703]
  BINDI_0716: ATP-dependent DNA helicase PcrA [K03657; EC 5.6.2.4]
  BINDI_0350: DNA helicase II containing UvrD/REP helicase domain [K03657; EC 5.6.2.4]
  BINDI_0294: ATP-dependent DNA helicase, UvrD/REP family [K03657; EC 5.6.2.4]
  BINDI_0841: NAD-dependent DNA ligase LigA [K01972; EC 6.5.1.2]
